A KEGG organism pathway
Organism: Halorarum halophilum (Prokaryotes > Archaea > Methanobacteriota > Halorarum)
The steps and any description are KEGG's general ones. This genome's genes are matched to them by orthology.

Reactions
  Benzoyl phosphate => Benzoate. Benzoyl phosphate + H2O <=> Benzoate + Orthophosphate (R01421, EC 3.6.1.7). Catalysed by acylphosphatase: HUG10_07995.
  Benzonitrile => Benzamide. Benzonitrile + H2O <=> Benzamide (R05596, EC 4.2.1.84). Catalysed by nitrile hydratase subunit alpha: nthA (HUG10_08440); nitrile hydratase subunit beta: nthB (HUG10_08435).
  Benzamide => Benzoate. Benzamide + H2O <=> Benzoate + Ammonia (R05590, EC 3.5.1.4). Catalysed by amidase: HUG10_18490, HUG10_13980, HUG10_14400.

Name of this pathway: Aminobenzoate degradation - Halorarum halophilum
KEGG pathway halg00627
Class: Metabolism > Xenobiotics biodegradation and metabolism
